# One carbon pool by folate - Mycolicibacterium chubuense
KEGG pathway mcb00670
Organism: Mycolicibacterium chubuense (Prokaryotes > Bacteria > Actinomycetota > Mycolicibacterium)
Projected from a reference pathway through KEGG orthologs, so not all of it need apply to this organism.
Class: Metabolism > Metabolism of cofactors and vitamins

Betaine biosynthesis, choline => betaine (module M00555, complete in this genome)
1. Choline => Betaine aldehyde. Choline + Oxygen <=> Betaine aldehyde + Hydrogen peroxide (R01022, EC 1.1.3.17). Catalysed by choline oxidase: Mycch_3082.
2. Betaine aldehyde => Betaine. Betaine aldehyde + NAD+ + H2O <=> Betaine + NADH + 2 H+ (R02565, EC 1.2.1.8). Catalysed by betaine-aldehyde dehydrogenase: Mycch_1171, Mycch_3084. Alternatively: Betaine aldehyde + NADP+ + H2O <=> Betaine + NADPH + 2 H+ (R02566, EC 1.2.1.8). Catalysed by betaine-aldehyde dehydrogenase: Mycch_1171, Mycch_3084. Alternatively: Betaine aldehyde + Oxygen + H2O <=> Betaine + Hydrogen peroxide (R08211, EC 1.1.3.17). Catalysed by choline oxidase: Mycch_3082.

Cysteine biosynthesis, homocysteine + serine => cysteine (module M00338, complete in this genome)
1. L-Serine + L-Homocysteine => L-Cystathionine. L-Serine + L-Homocysteine <=> L-Cystathionine + H2O (R01290, EC 4.2.1.22). Catalysed by cystathionine beta-synthase: Mycch_4087.
2. L-Cystathionine => L-Cysteine. L-Cystathionine + H2O <=> L-Cysteine + Ammonia + 2-Oxobutanoate (R01001, EC 4.4.1.1). Catalysed by cystathionine gamma-lyase: Mycch_1860.

Methionine degradation (module M00035, partly present)
1. L-Methionine => S-Adenosyl-L-methionine. Orthophosphate + Diphosphate + S-Adenosyl-L-methionine <=> ATP + L-Methionine + H2O (R00177, EC 2.5.1.6). Catalysed by S-adenosylmethionine synthetase: Mycch_2405.
2. S-Adenosyl-L-methionine => S-Adenosyl-L-homocysteine. Reaction R04858. No gene is listed for this step.
3. S-Adenosyl-L-homocysteine => L-Homocysteine. S-Adenosyl-L-homocysteine + H2O <=> Adenosine + L-Homocysteine (R00192, EC 3.13.2.1). Catalysed by adenosylhomocysteinase: Mycch_1355.
4. L-Serine + L-Homocysteine => L-Cystathionine. Reaction R01290 (Mycch_4087), as in step 1 of module M00338.

C1-unit interconversion, prokaryotes (module M00140, partly present)
1. Tetrahydrofolate <=> 5,10-Methylenetetrahydrofolate. 5,10-Methylenetetrahydrofolate + Glycine + H2O <=> Tetrahydrofolate + L-Serine (R00945, EC 2.1.2.1). Catalysed by glycine hydroxymethyltransferase: Mycch_4068.
2. 5,10-Methylenetetrahydrofolate <=> 5,10-Methenyltetrahydrofolate. 5,10-Methylenetetrahydrofolate + NADP+ <=> 5,10-Methenyltetrahydrofolate + NADPH (R01220, EC 1.5.1.5). Catalysed by methylenetetrahydrofolate dehydrogenase (NADP+) / methenyltetrahydrofolate cyclohydrolase: Mycch_1149.
3. 5,10-Methenyltetrahydrofolate <=> 10-Formyltetrahydrofolate. 5,10-Methenyltetrahydrofolate + H2O <=> 10-Formyltetrahydrofolate + H+ (R01655, EC 3.5.4.9). Catalysed by methylenetetrahydrofolate dehydrogenase (NADP+) / methenyltetrahydrofolate cyclohydrolase: Mycch_1149.
4. 10-Formyltetrahydrofolate <=> Tetrahydrofolate. Reaction R00943. No gene is listed for this step.

Further reactions
- Tetrahydrofolate + N,N-Dimethylglycine => 5,10-Methylenetetrahydrofolate + Sarcosine. N,N-Dimethylglycine + Tetrahydrofolate + Oxygen <=> Sarcosine + 5,10-Methylenetetrahydrofolate + Hydrogen peroxide (R01564, EC 1.5.3.10). Catalysed by dimethylglycine oxidase: Mycch_3087.
- 5-Methyltetrahydrofolate <=> Tetrahydrofolate. 5-Methyltetrahydrofolate + L-Homocysteine <=> Tetrahydrofolate + L-Methionine (R00946, EC 2.1.1.13). Catalysed by 5-methyltetrahydrofolate--homocysteine methyltransferase: Mycch_3127.
- Tetrahydrofolate <=> 5,10-Methylenetetrahydrofolate. [Protein]-S8-aminomethyldihydrolipoyllysine + Tetrahydrofolate <=> Dihydrolipoylprotein + 5,10-Methylenetetrahydrofolate + Ammonia (R04125, EC 2.1.2.10). Catalysed by glycine cleavage system T protein (aminomethyltransferase): Mycch_3214.
- 5,10-Methylenetetrahydrofolate <=> Dihydrofolate. dUMP + 5,10-Methylenetetrahydrofolate <=> Dihydrofolate + dTMP (R02101, EC 2.1.1.45). Catalysed by thymidylate synthase: Mycch_2081.
- Dihydrofolate <=> Tetrahydrofolate. Tetrahydrofolate + NAD+ <=> Dihydrofolate + NADH + H+ (R00936, EC 1.5.1.3). Catalysed by dihydrofolate reductase: Mycch_2082.
- Dihydrofolate <=> Tetrahydrofolate. Tetrahydrofolate + NADP+ <=> Dihydrofolate + NADPH + H+ (R00939, EC 1.5.1.3). Catalysed by dihydrofolate reductase: Mycch_2082.
- 5,10-Methylenetetrahydrofolate <=> Tetrahydrofolate. 5,10-Methylenetetrahydrofolate + dUMP + NADPH + H+ <=> Tetrahydrofolate + dTMP + NADP+ (R06613, EC 2.1.1.148). Catalysed by thymidylate synthase (FAD): Mycch_2084.
- 5,10-Methenyltetrahydrofolate => Folinic acid. Folinic acid <=> 5,10-Methenyltetrahydrofolate + H2O (R02300, EC 2.1.2.10). Catalysed by glycine cleavage system T protein (aminomethyltransferase): Mycch_3214.
- Folinic acid => 5,10-Methenyltetrahydrofolate. ATP + Folinic acid + H+ <=> ADP + Orthophosphate + 5,10-Methenyltetrahydrofolate (R02301, EC 6.3.3.2). Catalysed by 5-formyltetrahydrofolate cyclo-ligase: Mycch_4227.
- 5,10-Methenyltetrahydrofolate => Tetrahydrofolate. 5'-Phosphoribosylglycinamide + 5,10-Methenyltetrahydrofolate + H2O <=> 5'-Phosphoribosyl-N-formylglycinamide + Tetrahydrofolate (R04326, EC 2.1.2.2). Catalysed by phosphoribosylglycinamide formyltransferase 1: Mycch_4251.
- 10-Formyltetrahydrofolate => Tetrahydrofolate. 10-Formyltetrahydrofolate + H2O <=> Formate + Tetrahydrofolate (R00944, EC 3.5.1.10). Catalysed by formyltetrahydrofolate deformylase: Mycch_0907.
- 10-Formyltetrahydrofolate <=> Tetrahydrofolate. 10-Formyltetrahydrofolate + 5'-Phosphoribosylglycinamide <=> Tetrahydrofolate + 5'-Phosphoribosyl-N-formylglycinamide (R04325, EC 2.1.2.2). Catalysed by phosphoribosylglycinamide formyltransferase 1: Mycch_4251.
- 10-Formyltetrahydrofolate <=> Tetrahydrofolate. 10-Formyltetrahydrofolate + 1-(5'-Phosphoribosyl)-5-amino-4-imidazolecarboxamide <=> Tetrahydrofolate + 1-(5'-Phosphoribosyl)-5-formamido-4-imidazolecarboxamide (R04560, EC 2.1.2.3). Catalysed by phosphoribosylaminoimidazolecarboxamide formyltransferase / IMP cyclohydrolase: Mycch_4250.
- Folate => Tetrahydrofolate. Tetrahydrofolate + 2 NAD+ <=> Folate + 2 NADH + 2 H+ (R00937, EC 1.5.1.3). Catalysed by dihydrofolate reductase: Mycch_2082.
- Folate => Tetrahydrofolate. Tetrahydrofolate + 2 NADP+ <=> Folate + 2 NADPH + 2 H+ (R00940, EC 1.5.1.3). Catalysed by dihydrofolate reductase: Mycch_2082.
- Folate <=> Dihydrofolate. Dihydrofolate + NAD+ <=> Folate + NADH + H+ (R02235, EC 1.5.1.3). Catalysed by dihydrofolate reductase: Mycch_2082.
- Folate <=> Dihydrofolate. Dihydrofolate + NADP+ <=> Folate + NADPH + H+ (R02236, EC 1.5.1.3). Catalysed by dihydrofolate reductase: Mycch_2082.

Other genes on the map
- Mycch_2757: glycine dehydrogenase, decarboxylating [K00281; EC 1.4.4.2]
- Mycch_0573: dihydrolipoamide dehydrogenase [K00382; EC 1.8.1.4]
- Mycch_2752: glycine cleavage system H protein [K02437]

Modules complete in this genome
- Cysteine biosynthesis, homocysteine + serine => cysteine (M00338)
- Betaine biosynthesis, choline => betaine (M00555)
- Glycine cleavage system (M00621)
